Metabolic network rhea_DROME of Drosophila melanogaster (Fruit fly): one group of reactions.

- maleylacetoacetate isomerase: 4-maleylacetoacetate <=> 4-fumarylacetoacetate [generic compartment 1]. Genes: GstZ1 or GstZ2

Group: Isomerases: cis-trans-isomerases (EC 5.2)
